Organism: Hymenobacter nivis. Proteins placed by automatic annotation (unreviewed entries).

Sub-pathway: 3-deoxy-D-manno-octulosonate from D-ribulose 5-phosphate
Step 2 of 3: 3-deoxy-8-phosphooctulonate synthase (EC 2.5.1.55). Genes: kdsA (DDQ68_10365, A0A2Z3GPD7), EAH73_07230 (A0A502GYL0)
  D-arabinose 5-phosphate + phosphoenolpyruvate + H2O = 3-deoxy-alpha-D-manno-2-octulosonate-8-phosphate + phosphate [RHEA:14053]

Pathway: 3-deoxy-D-manno-octulosonate biosynthesis (carbohydrate biosynthesis) in Hymenobacter nivis.
